L-homocysteine biosynthesis in Conexibacter arvalis

Class: Amino-acid biosynthesis. Proteins placed by automatic annotation (unreviewed entries).

Sub-pathway: L-homocysteine from S-adenosyl-L-homocysteine
Step 1 of 1: adenosylhomocysteinase (EC 3.13.2.1). Genes: BDZ31_004032 (A0A840IJK7), ahcY (BDZ31_004031, A0A840IKH0)
  S-adenosyl-L-homocysteine + H2O = L-homocysteine + adenosine [RHEA:21708]
